MapMan bin: Coenzyme metabolism > NAD/NADP biosynthesis > Preiss-Handler salvage pathway > nicotinamidase (NIC)
Species: Olea europaea
Database: MapMan bin assignment (PLAZA 5.0)
Identifier: 7.9.2.1
Parent bin: Coenzyme metabolism > NAD/NADP biosynthesis > Preiss-Handler salvage pathway

Genes assigned to this bin (4):
Oeu012342.1, Oeu031120.1, Oeu014197.1, Oeu002143.1
